One subsystem of Gut microbiome atlas model msp_0588, a genome-scale metabolic model of unclassified Ruminococcaceae (metagenomic species pangenome msp_0588): 8 reactions.
The model file names no subsystems; reactions are grouped by the subsystem or pathway that their identifiers have in BiGG, VMH, KEGG or MetaCyc, so a group may be only a fragment of its pathway.

- ATP + PRPP → PPi + Phosphoribosyl-ATP in the cytosol. 1-(5-Phospho-D-ribosyl)-ATP:pyrophosphate phosphoribosyl-transferase (EC 2.4.2.17), no gene assigned.
- H2O + Phosphoribosyl-ATP → PPi + Phosphoribosyl-AMP in the cytosol. Phosphoribosyl-ATP pyrophosphohydrolase (EC 3.6.1.31), no gene assigned.
- H2O + Phosphoribosyl-AMP ⇌ phosphoribosylformiminoaicar-phosphate in the cytosol. 1-(5-phospho-D-ribosyl)-AMP 1,6-hydrolase (EC 3.5.4.19), no gene assigned.
- phosphoribosylformiminoaicar-phosphate ⇌ phosphoribulosylformimino-AICAR-phosphate in the cytosol. N-(5'-Phospho-D-ribosylformimino)-5-amino-1- (EC 5.3.1.16), no gene assigned.
- L-Glutamine + phosphoribulosylformimino-AICAR-phosphate → L-Glutamate + H+ + D-erythro-imidazol-glycerol-phosphate + AICAR in the cytosol. Imidazole-glycerol-3-phosphate synthase (EC 2.4.2.-, 4.1.3.-, 4.3.2.10), no gene assigned.
- 2-Oxoglutarate + L-histidinol-phosphate ⇌ L-Glutamate + imidazole acetol-phosphate in the cytosol. 5-Amino-2-oxopentanoate:2-oxoglutarate aminotransferase (EC 2.6.1.9), no gene assigned.
- D-erythro-imidazol-glycerol-phosphate → H2O + imidazole acetol-phosphate in the cytosol. D-erythro-1-(Imidazol-4-yl)glycerol 3-phosphate hydro-lyase (EC 4.2.1.19), no gene assigned.
- H2O + L-histidinol-phosphate → Phosphate + H+ + L-Histidinol in the cytosol. L-Histidinol-phosphate phosphohydrolase (EC 3.1.3.15), no gene assigned.

Subsystem: Histidine metabolism